Nucleotides and nucleic acids in Thermanaeromonas toyohensis ToBE
Subsystem of EMBL GEMs Thermanaeromonas toyohensis ToBE, a genome-scale metabolic model of Thermanaeromonas toyohensis ToBE. It holds 7 reactions and 5 genes.
The model file names no subsystems; reactions are grouped by the subsystem or pathway that their identifiers have in BiGG, VMH, KEGG or MetaCyc, so a group may be only a fragment of its pathway.

1. 3  nucleotidase  3  AMP, EC 3.1.3.6
   H2O + 3'-AMP → Adenosine + Phosphate  (cytosol)
   Genes: WP_084666152.1

2. 3  nucleotidase  3  UMP, EC 3.1.3.6
   H2O + 3'-UMP → Phosphate + Uridine  (cytosol)
   Genes: WP_084666152.1

3. 3  nucleotidase  3  cMP, EC 3.1.3.6
   H2O + 3'-cmp → Cytidine + Phosphate  (cytosol)
   Genes: WP_084666152.1

4. 3  nucleotidase  guanosine 3  phosphate, EC 3.1.3.6
   H2O + 3'-GMP → Guanosine + Phosphate  (cytosol)
   Genes: WP_084666152.1

5. NAD kinase  dTTP, EC 2.7.1.23
   DTTP + NAD+ → DTDP + H+ + NADP+  (cytosol)

6. Phosphoribosylformylglycinamidine synthase, EC 6.3.5.3
   ATP + N2-Formyl-N1-(5-phospho-D-ribosyl)glycinamide + L-Glutamine + H2O → ADP + 2-(Formamido)-N1-(5-phospho-D-ribosyl)acetamidine + L-Glutamate + 2 H+ + Phosphate  (cytosol)
   Genes: WP_084666768.1 and WP_084666769.1 and WP_084667208.1

7. Phosphoribosylaminoimidazole synthetase, EC 6.3.3.1
   ATP + 2-(Formamido)-N1-(5-phospho-D-ribosyl)acetamidine → ADP + 5-amino-1-(5-phospho-D-ribosyl)imidazole + H+ + Phosphate  (cytosol)
   Genes: WP_084666766.1